# Streptomycin biosynthesis - Komagataeibacter europaeus
KEGG pathway keu00521
Organism: Komagataeibacter europaeus (Prokaryotes > Bacteria > Alphaproteobacteria > Komagataeibacter)
Projected from a reference pathway through KEGG orthologs, so not all of it need apply to this organism.
Only part of this genome's gene assignments is listed here.
Class: Metabolism > Biosynthesis of other secondary metabolites

[dTDP-L-Rha biosynthesis, Glc-1P => dTDP-L-Rha (module M00793, complete in this genome)]
1) D-Glucose 1-phosphate => dTDP-glucose. dTTP + D-Glucose 1-phosphate <=> Diphosphate + dTDP-glucose (R02328, EC 2.7.7.24). Catalysed by glucose-1-phosphate thymidylyltransferase: rfbA (S101446_02240), S101446_03158.
2) dTDP-glucose => dTDP-4-oxo-6-deoxy-D-glucose. dTDP-glucose <=> dTDP-4-oxo-6-deoxy-D-glucose + H2O (R06513, EC 4.2.1.46). Catalysed by dTDP-glucose 4,6-dehydratase: rfbB (S101446_02241), S101446_03157.
3) dTDP-4-oxo-6-deoxy-D-glucose <=> dTDP-4-dehydro-beta-L-rhamnose (R06514, EC 5.1.3.13). Catalysed by dTDP-4-dehydrorhamnose 3,5-epimerase: rfbC (S101446_02313), S101446_03138.
4) dTDP-4-dehydro-beta-L-rhamnose => dTDP-L-rhamnose. dTDP-L-rhamnose + NADP+ <=> dTDP-4-dehydro-beta-L-rhamnose + NADPH + H+ (R02777, EC 1.1.1.133). Catalysed by dTDP-4-dehydrorhamnose reductase: rfbD (S101446_03137).

[Further reactions]
- D-Glucose 1-phosphate <=> D-Glucose 6-phosphate (R08639, EC 5.4.2.2). Catalysed by phosphoglucomutase: S101446_00909.
- 1D-myo-Inositol 3-phosphate => myo-Inositol. 1D-myo-Inositol 3-phosphate + H2O <=> myo-Inositol + Orthophosphate (R01187, EC 3.1.3.25). Catalysed by myo-inositol-1(or 4)-monophosphatase: impA (S101446_00045), S101446_02573.
- D-Glucose => D-Glucose 6-phosphate. ATP + D-Glucose <=> ADP + D-Glucose 6-phosphate (R00299, EC 2.7.1.2). Catalysed by glucokinase: S101446_03072.

[Modules complete in this genome]
- dTDP-L-Rha biosynthesis, Glc-1P => dTDP-L-Rha (M00793)
